Organism: Glycine max
Source: MapMan bin assignment (PLAZA 5.0)

Condensin I/II complex (4):
LOC100781330, LOC100778712, LOC100780995, LOC100788674

Condensin I complex (7):
- Glyma.13G310451
- LOC100777082 (condensin complex subunit 2)
- LOC100793772 (condensin complex subunit 2)
- LOC100799781 (condensin complex subunit 2)
- LOC100812144 (condensin complex subunit 3)
- LOC100817677 (condensin complex subunit 3)
- LOC100820482 (condensin complex subunit 1)

Condensin II complex (8):
- Glyma.11G048432
- LOC100781242 (condensin-2 complex subunit D3)
- LOC100793666 (condensin-2 complex subunit D3)
- LOC100808524 (uncharacterized LOC100808524)
- Glyma.08G243550
- Glyma.11G048366
- LOC100786571 (condensin-2 complex subunit H2)
- LOC100785753 (condensin-2 complex subunit H2)

MapMan bin: Cell cycle organisation > mitosis and meiosis > chromatin condensation
Identifier: 13.3.1
Parent bin: Cell cycle organisation > mitosis and meiosis
Child terms with annotated genes: Cell cycle organisation > mitosis and meiosis > chromatin condensation > condensin I/II complex (4); Cell cycle organisation > mitosis and meiosis > chromatin condensation > condensin I complex (7); Cell cycle organisation > mitosis and meiosis > chromatin condensation > condensin II complex (8)
